# mTOR signaling pathway - Gymnodraco acuticeps
KEGG pathway gacu04150
Organism: Gymnodraco acuticeps (Eukaryotes > Animals > Fishes > other Teleostei)
Genes are placed on KEGG's reference pathway by orthology. The organism may not use every step.
Class: Environmental Information Processing > Signal transduction

Interactions and regulation (reference wiring, genes placed by orthology):
  Key: -> activation, -| inhibition, => induced expression, =| repressed expression, --- binding, -+- dissociation, ..> indirect effect, -/- lost interaction, ... state change.
  L-Leucine -| sesn2
  sesn2 -| mios group (mios, seh1l, wdr24, wdr59, sec13)
  mios group -| depdc5/nprl2/nprl3
  depdc5/nprl2/nprl3 -| rraga
  rraga --- rragcb/rragd/rragca
  L-Arginine -| castor1
  castor1 -| mios group
  castor1 --- castor2
  slc7a5/117541931 [SLC7A5] --- slc3a2a/117552134 [SLC3A2]/117557539 [SLC3A2]
  AMP -> prkaa2/prkaa1
  prkaa2/prkaa1 -> the complex of tsc1b/tsc2 + tbc1d7 (phosphorylation)
  prkaa2/prkaa1 -| mtor (phosphorylation)
  the complex of tsc1b/tsc2 + tbc1d7 -| rheb/rhebl1
  rheb/rhebl1 -> mtor
  mtor --- mlst8; telo2; rptor; tti1
  mtor -> clip1a/clip1b; grb10b/117563045 [GRB10]; lpin2 group (lpin2, zgc:123305, si:ch73-21k16.1, 117544680 [LPIN], 117556698 [LPIN]); rps6kb1a/rps6kb1b/117560252 [RPS6KB] (phosphorylation)
  mtor -| ulk1a/ulk1b/ulk2; 117560996 [EIF4EBP1] (phosphorylation)
  telo2 --- tti1
  117560996 [EIF4EBP1] -| eif4e2 group (eif4e2, eif4e1c, eif4eb, 117553596 [EIF4E], 117559882 [EIF4E])
  rps6kb1a/rps6kb1b/117560252 [RPS6KB] -> eif4ba; rps6 (phosphorylation)
  the complex of stk11 + strada/stradb + cab39l/cab39l1/cab39 -> prkaa2/prkaa1 (phosphorylation)
  slc38a9 -> lamtor1 group (lamtor1, lamtor2, lamtor3, lamtor4, lamtor5)
  lamtor1 group -> the complex of rraga + rragcb/rragd/rragca
  the complex of rraga + rragcb/rragd/rragca -> mtor
  atp6v1b2a group (atp6v1b2a, atp6v1c2, atp6v1c1b, atp6v1d, atp6v1e1a, atp6v1e1b, atp6v1f, atp6v1h, 117533067 [ATPeV1A], 117554338 [ATPeV1C]) -> lamtor1 group
  fnip1 --- flcn
  the complex of flcn + fnip1 -> the complex of rraga + rragcb/rragd/rragca
  skp2 -| rraga (ubiquitination)
  rnf152 -| rraga (ubiquitination)
  wnt1 group (wnt1, wnt2, wnt3, wnt3a, wnt4b, wnt4, wnt5b, wnt6b, wnt7bb, wnt7ba, wnt8b, wnt9b, wnt9a, wnt10b, wnt10a, wnt11, wnt16, 117534176 [WNT2], 117541885 [WNT2], 117557912 [WNT5], 117543124 [WNT7], 117545203 [WNT8], 117545223 [WNT8]) -> the complex of fzd1 group (fzd1, fzd2, fzd3a, fzd4, fzd5, fzd8a, fzd10, fzd9b, 117560088 [FZD1_7], 117551420 [FZD3], 117541282 [FZD5_8], 117555452 [FZD6]) + lrp5
  the complex of fzd1 group + lrp5 -> dvl1a/dvl2/117532687 [DVL]
  dvl1a/dvl2/117532687 [DVL] -| gsk3ba
  gsk3ba -> the complex of tsc1b/tsc2 + tbc1d7 (phosphorylation)
  117535957 [TNF] -> tnfrsf1a/si:ch211-112c15.8
  tnfrsf1a/si:ch211-112c15.8 -> ikbkb
  ikbkb -| the complex of tsc1b/tsc2 + tbc1d7 (phosphorylation)
  fzd1 group --- lrp5
  ddit4/117538225 [DDIT4] -> the complex of tsc1b/tsc2 + tbc1d7
  deptor/si:dkeyp-97e7.9 -| mtor
  ptena/117548389 [PTEN] -| Phosphatidylinositol-3,4,5-trisphosphate (phosphorylation)
  Phosphatidylinositol-3,4,5-trisphosphate -> pdpk1b
  pdpk1b -> akt1 group (akt1, akt2, akt3a, 117544558 [AKT], 117560397 [AKT]) (phosphorylation)
  akt1 group -> 117536794 [IKBKA]/117547053 [IKBKA]
  akt1 group -| akt1s1; the complex of tsc1b/tsc2 + tbc1d7 (phosphorylation)
  akt1s1 -| rptor; mtor
  117536794 [IKBKA]/117547053 [IKBKA] -> mtor (phosphorylation)
  mtor --- 117543895 [RICTOR]
  mtor -> rhoab group (rhoab, 117542099 [RHOA], 117545976 [RHOA], 117547686 [RHOA], 117551071 [RHOA]); prkcaa group (prkcaa, prkcg, si:ch73-374l24.1, 117551971 [PRKCB], 117556109 [PRKCB]); sgk2b/sgk1/si:ch211-195b13.1 (phosphorylation)
  117543895 [RICTOR] --- mapkap1; prr5a/117536102 [PRR5]
  igf1 group (igf1, 117547681 [IGF1], 117545246 [INS], 117552873 [INS]) -> igf1ra group (igf1ra, insra, insrb, 117541527 [IGF1R])
  igf1ra group -> 117563188 [GRB2]; si:ch211-284e13.4/si:ch73-335l21.1
  117563188 [GRB2] -> sos2
  sos2 -> kras/117545900 [HRAS]/zgc:55558
  kras/117545900 [HRAS]/zgc:55558 -> braf/raf1a
  braf/raf1a -> map2k1/map2k2b/map2k2a (phosphorylation)
  map2k1/map2k2b/map2k2a -> mapk3/mapk1 (phosphorylation)
  mapk3/mapk1 -> rps6ka3b group (rps6ka3b, rps6kal, rps6ka1, 117536468 [RPS6KA]) (phosphorylation)
  mapk3/mapk1 -| the complex of tsc1b/tsc2 + tbc1d7 (phosphorylation)
  rps6ka3b group -| the complex of tsc1b/tsc2 + tbc1d7 (phosphorylation)
  si:ch211-284e13.4/si:ch73-335l21.1 -> pik3cb group (pik3cb, pik3cd, pik3r2, pik3r3b, pik3r1, 117542378 [PIK3CA_B_D], 117545508 [PIK3CA_B_D], 117535004 [PIK3R1_2_3], 117542274 [PIK3R1_2_3], 117545568 [PIK3R1_2_3]) (phosphorylation)
  pik3cb group -> Phosphatidylinositol-3,4,5-trisphosphate
  pik3cb group -> mtor (phosphorylation)
  grb10b/117563045 [GRB10] -| igf1ra group
  rps6kb1a/rps6kb1b/117560252 [RPS6KB] -| si:ch211-284e13.4/si:ch73-335l21.1 (phosphorylation)

Genes:
  117534176: wingless-type MMTV integration site family, member 2 [K00182]
  wnt2 (117537802): protein Wnt-2 [K00182]
  117541885: wingless-type MMTV integration site family, member 2 [K00182]
  wnt3 (117547058): proto-oncogene Wnt-3 [K00312]
  wnt3a (117558461): protein Wnt-3a [K00312]
  wnt4b (117551813): wingless-type MMTV integration site family, member 4b [K00408]
  wnt4 (117559501): protein Wnt-4a [K00408]
  wnt5b (117542864): protein Wnt-5b [K00444]
  117557912: wingless-type MMTV integration site family, member 5 [K00444]
  wnt6b (117553349): protein Wnt-6 [K00445]
  117543124: wingless-type MMTV integration site family, member 7 [K00572]
  wnt7bb (117547875): protein Wnt-7b isoform X1 [K00572]
  wnt7ba (117558278): protein Wnt-7b [K00572]
  wnt8b (117538184): protein Wnt-8b isoform X1 [K00714]
  117545203: wingless-type MMTV integration site family, member 8 [K00714]
  117545223: wingless-type MMTV integration site family, member 8 [K00714]
  pik3cb (117534275): phosphatidylinositol 4,5-bisphosphate 3-kinase catalytic subunit beta isoform isoform X1 [K00922; EC 2.7.1.153]
  pik3cd (117541887): phosphatidylinositol 4,5-bisphosphate 3-kinase catalytic subunit delta isoform [K00922; EC 2.7.1.153]
  117542378: phosphatidylinositol 4,5-bisphosphate 3-kinase catalytic subunit alpha isoform-like isoform X1 [K00922; EC 2.7.1.153]
  117545508: phosphatidylinositol 4,5-bisphosphate 3-kinase catalytic subunit alpha isoform [K00922; EC 2.7.1.153]
  wnt9b (117548440): protein Wnt-9b [K01064]
  wnt9a (117558341): protein Wnt-9a [K01064]
  117548389: phosphatidylinositol 3,4,5-trisphosphate 3-phosphatase and dual-specificity protein phosphatase PTEN-like isoform X1 [K01110; EC 3.1.3.16, 3.1.3.48, 3.1.3.67]
  ptena (117560847): phosphatase and tensin homolog A isoform X1 [K01110; EC 3.1.3.16, 3.1.3.48, 3.1.3.67]
  wnt10b (117541846): protein Wnt-10b [K01357]
  wnt10a (117553358): protein Wnt-10a isoform X1 [K01357]
  wnt11 (117553025): protein Wnt-11 [K01384]
  wnt16 (117537178): protein Wnt-16 isoform X1 [K01558]
  atp6v1h (117541015): V-type H+-transporting ATPase subunit H [K02144]
  117533067: V-type proton ATPase catalytic subunit A-like [K02145; EC 7.1.2.2]
  atp6v1b2a (117545291): V-type proton ATPase subunit B, kidney isoform [K02147]
  atp6v1c2 (117539740): V-type H+-transporting ATPase subunit C [K02148]
  117554338: V-type H+-transporting ATPase subunit C [K02148]
  atp6v1c1b (117562882): V-type H+-transporting ATPase subunit C [K02148]
  atp6v1d (117562331): V-type H+-transporting ATPase subunit D [K02149]
  atp6v1e1a (117550814): V-type H+-transporting ATPase subunit E [K02150]
  atp6v1e1b (117559161): V-type H+-transporting ATPase subunit E [K02150]
  atp6v1f (117535241): V-type H+-transporting ATPase subunit F [K02151]
  fzd2 (117548478): frizzled-2 [K02235]
  117551420: frizzled 3 [K02329]
  fzd3a (117554245): LOW QUALITY PROTEIN: frizzled-3a [K02329]
  117532687: segment polarity protein dishevelled [K02353]
  dvl1a (117543067): putative segment polarity protein dishevelled homolog DVL1P1 isoform X1 [K02353]
  dvl2 (117552717): segment polarity protein dishevelled homolog DVL-2 [K02353]
  fzd4 (117552261): frizzled-4 [K02354]
  117541282: frizzled 5/8 [K02375]
  fzd5 (117544463): frizzled-5 [K02375]
  fzd8a (117550223): frizzled-8a [K02375]
  117555452: frizzled 6 [K02376]
  fzd1 (117546857): frizzled-1 [K02432]
  117560088: frizzled 1/7 [K02432]
  pik3r2 (117532612): phosphatidylinositol 3-kinase regulatory subunit beta [K02649]
  117535004: phosphatidylinositol 3-kinase regulatory subunit alpha-like isoform X1 [K02649]
  117542274: phosphatidylinositol 3-kinase regulatory subunit gamma-like isoform X1 [K02649]
  117545568: phosphatidylinositol 3-kinase regulatory subunit gamma-like [K02649]
  pik3r3b (117560597): phosphoinositide-3-kinase, regulatory subunit 3b (gamma) isoform X1 [K02649]
  pik3r1 (117561441): phosphatidylinositol 3-kinase regulatory subunit alpha isoform X1 [K02649]
  si:ch73-374l24.1 (117548684): protein kinase C alpha type isoform X1 [K02677; EC 2.7.11.13]
  prkcaa (117561994): protein kinase C, alpha, a [K02677; EC 2.7.11.13]
  117545900: GTPase HRas [K02833]
  fzd10 (117543990): LOW QUALITY PROTEIN: frizzled-10 [K02842]
  fzd9b (117557400): frizzled-9b [K02842]
  rps6 (117538004): 40S ribosomal protein S6 [K02991]
  lrp5 (117532762): low-density lipoprotein receptor-related protein 5 [K03068]
  gsk3ba (117535811): glycogen synthase kinase-3 beta isoform X1 [K03083; EC 2.7.11.26]
  sos2 (117533890): LOW QUALITY PROTEIN: son of sevenless homolog 2 [K03099]
  117535957: tumor necrosis factor superfamily, member 2 [K03156]
  si:ch211-112c15.8 (117541843): tumor necrosis factor receptor superfamily member 1A [K03158]
  tnfrsf1a (117548000): tumor necrosis factor receptor superfamily member 1A [K03158]
  wnt1 (117541847): protein Wnt-1 [K03209]
  eif4ba (117557596): translation initiation factor 4B [K03258]
  eif4e2 (117532708): eukaryotic translation initiation factor 4E type 2 isoform X1 [K03259]
  eif4e1c (117538218): eukaryotic translation initiation factor 4E family member 1c [K03259]
  eif4eb (117542408): eukaryotic translation initiation factor 4eb [K03259]
  117553596: eukaryotic translation initiation factor 4E-1A-like [K03259]
  117559882: eukaryotic translation initiation factor 4E type 2-like [K03259]
  skp2 (117542904): S-phase kinase-associated protein 2 isoform X1 [K03875]
  117563188: growth factor receptor-bound protein 2 [K04364]
  braf (117547129): LOW QUALITY PROTEIN: serine/threonine-protein kinase B-raf [K04365; EC 2.7.11.1]
  raf1a (117542983): raf-1 proto-oncogene, serine/threonine kinase a isoform X1 [K04366; EC 2.7.11.1]
  map2k1 (117538865): dual specificity mitogen-activated protein kinase kinase 1 [K04368; EC 2.7.12.2]
  map2k2b (117532733): dual specificity mitogen-activated protein kinase kinase 2b [K04369; EC 2.7.12.2]
  map2k2a (117546153): dual specificity mitogen-activated protein kinase kinase 2a [K04369; EC 2.7.12.2]
  lamtor3 (117563098): ragulator complex protein LAMTOR3 [K04370]
  mapk3 (117544100): mitogen-activated protein kinase 3 [K04371; EC 2.7.11.24]
  mapk1 (117546425): mitogen-activated protein kinase 1 [K04371; EC 2.7.11.24]
  117536468: ribosomal protein S6 kinase alpha-2-like isoform X1 [K04373; EC 2.7.11.1]
  rps6ka3b (117539783): ribosomal protein S6 kinase alpha-3 isoform X1 [K04373; EC 2.7.11.1]
  rps6kal (117550720): ribosomal protein S6 kinase alpha-6 isoform X1 [K04373; EC 2.7.11.1]
  rps6ka1 (117556398): ribosomal protein S6 kinase alpha-1 isoform X1 [K04373; EC 2.7.11.1]
  117544558: RAC serine/threonine-protein kinase [K04456; EC 2.7.11.1]
  akt1 (117550034): LOW QUALITY PROTEIN: RAC-alpha serine/threonine-protein kinase [K04456; EC 2.7.11.1]
  akt2 (117551707): RAC-beta serine/threonine-protein kinase [K04456; EC 2.7.11.1]
  117560397: RAC serine/threonine-protein kinase [K04456; EC 2.7.11.1]
  akt3a (117560747): LOW QUALITY PROTEIN: RAC-gamma serine/threonine-protein kinase [K04456; EC 2.7.11.1]
  117536794: inhibitor of nuclear factor kappa-B kinase subunit alpha-like isoform X1 [K04467; EC 2.7.11.10]
  117547053: inhibitor of nuclear factor kappa-B kinase subunit alpha-like [K04467; EC 2.7.11.10]
  rhoab (117541780): rho-related GTP-binding protein RhoA-B [K04513]
  117542099: rho-related GTP-binding protein RhoA-D [K04513]
  117545976: rho-related GTP-binding protein RhoA-C-like [K04513]
  117547686: rho-related GTP-binding protein RhoA-C [K04513]
  117551071: rho-related GTP-binding protein RhoA-B [K04513]
  117545246: insulin-like [K04526]
  117552873: insulin-like [K04526]
  insra (117541280): LOW QUALITY PROTEIN: insulin receptor a [K04527; EC 2.7.10.1]
  insrb (117547212): insulin receptor b [K04527; EC 2.7.10.1]
  rps6kb1a (117538454): ribosomal protein S6 kinase beta-1 isoform X1 [K04688; EC 2.7.11.1]
  rps6kb1b (117551643): ribosomal protein S6 kinase beta-1 [K04688; EC 2.7.11.1]
  117560252: ribosomal protein S6 kinase beta [K04688; EC 2.7.11.1]
  117541527: insulin-like growth factor 1 receptor [K05087; EC 2.7.10.1]
  igf1ra (117557655): LOW QUALITY PROTEIN: insulin-like growth factor 1a receptor [K05087; EC 2.7.10.1]
  117547681: insulin-like growth factor 1 [K05459]
  igf1 (117552476): insulin-like growth factor I [K05459]
  pdpk1b (117545078): 3-phosphoinositide-dependent protein kinase 1 [K06276; EC 2.7.11.1]
  slc3a2a (117551738): solute carrier family 3 member 2a [K06519]
  117552134: 4F2 cell-surface antigen heavy chain [K06519]
  117557539: 4F2 cell-surface antigen heavy chain-like isoform X1 [K06519]
  prkaa2 (117555089): 5'-AMP-activated protein kinase catalytic subunit alpha-2 [K07198; EC 2.7.11.31]
  prkaa1 (117561518): 5'-AMP-activated protein kinase catalytic subunit alpha-1 [K07198; EC 2.7.11.31]
  mtor (117532816): serine/threonine-protein kinase mTOR [K07203; EC 2.7.11.1]
  rptor (117562535): LOW QUALITY PROTEIN: regulatory-associated protein of mTOR [K07204]
  117560996: eukaryotic translation initiation factor 4E binding protein 1 [K07205]
  tsc1b (117539972): TSC complex subunit 1b [K07206]
  tsc2 (117561619): LOW QUALITY PROTEIN: tuberin [K07207]
  rheb (117541129): GTP-binding protein Rheb [K07208]
  rhebl1 (117551161): ras homolog, mTORC1 binding like 1 [K07208]
  ikbkb (117560475): inhibitor of nuclear factor kappa-B kinase subunit beta [K07209; EC 2.7.11.10]
  stk11 (117532607): serine/threonine-protein kinase STK11 isoform X1 [K07298; EC 2.7.11.1]
  zgc:55558 (117544128): GTPase HRas [K07827]
  kras (117545716): GTPase KRas isoform X1 [K07827]
  mlst8 (117533574): target of rapamycin complex subunit lst8 [K08266]
  117543895: rapamycin-insensitive companion of mTOR-like isoform X1 [K08267]
  ulk2 (117562186): serine/threonine-protein kinase ULK2 [K08269; EC 2.7.11.1]
  117538225: DNA-damage-inducible transcript 4 [K08270]
  ddit4 (117544704): DNA-damage-inducible transcript 4 [K08270]
  strada (117548773): STE20-related kinase adapter protein alpha [K08271]
  cab39l (117546911): calcium binding protein 39 [K08272]
  cab39l1 (117550739): calcium binding protein 39 [K08272]
  cab39 (117559793): calcium binding protein 39 [K08272]
  flcn (117533434): folliculin [K09594]
  clip1a (117561027): CAP-Gly domain-containing linker protein 1 [K10421]
  clip1b (117561473): CAP-Gly domain-containing linker protein 1 [K10421]
  telo2 (117545066): telomere length regulation protein TEL2 homolog [K11137]
  sgk2b (117553922): serum/glucocorticoid-regulated kinase 1 [K13302; EC 2.7.11.1]
  sgk1 (117558085): serum/glucocorticoid-regulated kinase 1 [K13302; EC 2.7.11.1]
  si:ch211-195b13.1 (117559327): serum/glucocorticoid-regulated kinase 1 [K13302; EC 2.7.11.1]
  slc7a5 (117539657): solute carrier family 7 (L-type amino acid transporter), member 5 [K13780]
  117541931: solute carrier family 7 (L-type amino acid transporter), member 5 [K13780]
  sec13 (117539932): protein SEC13 homolog isoform X1 [K14004]
  seh1l (117545881): nucleoporin SEH1 isoform X1 [K14299]
  slc38a9 (117534882): solute carrier family 38 (sodium-coupled neutral amino acid transporter), member 9 [K14995]
  rnf152 (117537786): E3 ubiquitin-protein ligase rnf152 [K15705; EC 2.3.2.27]
  zgc:123305 (117533409): phosphatidate phosphatase LPIN2 isoform X1 [K15728; EC 3.1.3.4]
  si:ch73-21k16.1 (117538576): phosphatidate phosphatase LPIN1 [K15728; EC 3.1.3.4]
  lpin2 (117541746): phosphatidate phosphatase LPIN2 [K15728; EC 3.1.3.4]
  117544680: phosphatidate phosphatase LPIN2-like isoform X1 [K15728; EC 3.1.3.4]
  117556698: phosphatidate phosphatase LPIN1-like isoform X1 [K15728; EC 3.1.3.4]
  si:ch211-284e13.4 (117534032): insulin receptor substrate 1-B [K16172]
  si:ch73-335l21.1 (117552674): insulin receptor substrate 1-B isoform X1 [K16172]
  akt1s1 (117548771): uncharacterized protein akt1s1 [K16184]
  rraga (117538499): Ras-related GTP-binding protein A/B [K16185]
  rragcb (117536017): Ras-related GTP-binding protein C/D [K16186]
  rragd (117536284): Ras-related GTP-binding protein C/D [K16186]
  rragca (117557433): Ras-related GTP-binding protein C/D [K16186]
  lamtor5 (117541962): ragulator complex protein LAMTOR5 [K16344]
  stradb (117536489): STE20-related kinase adapter protein beta [K17532]
  117551971: classical protein kinase C beta type [K19662; EC 2.7.11.13]
  117556109: classical protein kinase C beta type [K19662; EC 2.7.11.13]
  prkcg (117543213): protein kinase C gamma type isoform X1 [K19663; EC 2.7.11.13]
  grb10b (117537443): growth factor receptor-bound protein 10 isoform X1 [K20064]
  117563045: growth factor receptor-bound protein 10-like isoform X1 [K20064]
  sesn2 (117562927): sestrin-2 isoform X1 [K20394]
  tbc1d7 (117560482): TBC1 domain family member 7 [K20396]
  lamtor1 (117534914): ragulator complex protein LAMTOR1 [K20397]
  lamtor2 (117543188): ragulator complex protein LAMTOR2 [K20398]
  lamtor4 (117535249): ragulator complex protein LAMTOR4 [K20399]
  fnip1 (117540089): folliculin-interacting protein 1 [K20400]
  si:dkeyp-97e7.9 (117543762): DEP domain-containing mTOR-interacting protein [K20402]
  deptor (117553721): LOW QUALITY PROTEIN: DEP domain-containing mTOR-interacting protein [K20402]
  tti1 (117532854): TELO2-interacting protein 1 homolog [K20403]
  depdc5 (117545663): GATOR complex protein DEPDC5 isoform X1 [K20404]
  nprl2 (117548028): GATOR complex protein NPRL2 isoform X1 [K20405]
  nprl3 (117548576): GATOR complex protein NPRL3 isoform X1 [K20406]
  mios (117543159): GATOR complex protein MIOS [K20407]
  wdr24 (117545067): GATOR complex protein WDR24 [K20408]
  wdr59 (117545337): GATOR complex protein WDR59 [K20409]
  mapkap1 (117536922): target of rapamycin complex 2 subunit MAPKAP1 isoform X1 [K20410]
  117536102: proline-rich protein 5-like isoform X1 [K20411]
  prr5a (117545705): proline-rich protein 5a isoform X1 [K20411]
  ulk1a (117543999): serine/threonine-protein kinase ULK1a isoform X1 [K21357; EC 2.7.11.1]
  ulk1b (117554771): serine/threonine-protein kinase ULK1 isoform X1 [K21357; EC 2.7.11.1]
  castor1 (117552073): cytosolic arginine sensor for mTORC1 subunit 1 [K23080]
  castor2 (117551209): cytosolic arginine sensor for mTORC1 subunit 2 [K23081]
